Nucleotide Salvage Pathway in Pseudoalteromonas piscicida DE2 B
Subsystem of EMBL GEMs Pseudoalteromonas piscicida DE2 B, a genome-scale metabolic model of Pseudoalteromonas piscicida DE2 B. It holds 108 reactions and 61 genes.
The model file names no subsystems; reactions are grouped by the subsystem or pathway that their identifiers have in BiGG, VMH, KEGG or MetaCyc, so a group may be only a fragment of its pathway.

reaction | equation | compartment | EC | gene rule | PMID
2',3'-cyclic-nucleotide phosphodiesterase (UMP) (periplasm) | 2',3'-Cyclic UMP + H2O => 3'-UMP + H+ | periplasm | 3.1.4.16 | WP_088530630.1 | -
3'-nucleotidase (UMP) (periplasm) | 3'-UMP + H2O => Phosphate + Uridine | periplasm | 3.1.3.6 | WP_088530630.1 | -
2',3'-cyclic-nucleotide phosphodiesterase (CMP) (periplasm) | 2',3'-Cyclic CMP + H2O => 3'-cmp + H+ | periplasm | 3.1.4.16 | WP_088530630.1 | -
3'-nucleotidase (CMP) (periplasm) | 3'-cmp + H2O => Cytidine + Phosphate | periplasm | 3.1.3.6 | WP_088530630.1 | -
2',3'-cyclic-nucleotide phosphodiesterase (AMP) (periplasm) | 2',3'-Cyclic AMP + H2O => 3'-AMP + H+ | periplasm | 3.1.4.16 | WP_088530630.1 | -
3'-nucleotidase (AMP) (periplasm) | 3'-AMP + H2O => Adenosine + Phosphate | periplasm | 3.1.3.6 | WP_088530630.1 | -
2',3'-cyclic-nucleotide phosphodiesterase (GMP) (periplasm) | 2',3'-Cyclic GMP + H2O => 3'-GMP + H+ | periplasm | 3.1.4.16 | WP_088530630.1 | -
3'-nucleotidase (GMP) (periplasm) | 3'-GMP + H2O => Guanosine + Phosphate | periplasm | 3.1.3.6 | WP_088530630.1 | -
Adenylate kinase | AMP + ATP <=> 2 ADP | cytosol | 2.7.4.3 | adk | -
Adentylate kinase (GTP) | AMP + GTP <=> ADP + GDP | cytosol | 2.7.4.4 | adk | -
Adenylate cyclase | ATP => CAMP + Diphosphate | cytosol | 4.6.1.1 | - | -
3',5'-cyclic-nucleotide phosphodiesterase | CAMP + H2O => AMP + H+ | cytosol | 3.1.4.53 | WP_088531472.1 or WP_088531923.1 | -
ADPribose diphosphatase | ADPribose + H2O => AMP + 2 H+ + Alpha-D-Ribose 5-phosphate | cytosol | 3.6.1.13 | PPIS_RS14450 or WP_088529579.1 or WP_088529821.1 or WP_088531474.1 | -
Ap4A synthetase | 2 ATP + H+ => P1,P4-Bis(5'-adenosyl) tetraphosphate + Diphosphate | cytosol | 2.7.7 | WP_088529993.1 | -
Ap4A hydrolase | P1,P4-Bis(5'-adenosyl) tetraphosphate + H2O => 2 ADP + 2 H+ | cytosol | 3.6.1.41 | WP_088529837.1 | -
ATP amine hydrolysis (spontaneous) | ATP + H+ + H2O => ITP + Ammonium | cytosol | 3.5.4.18 | none (spontaneous) | -
Adentylate kinase (ITP) | AMP + ITP <=> ADP + IDP | cytosol | - | adk | -
Nucleoside-triphosphatase (ITP) | H2O + ITP => H+ + IDP + Phosphate | cytosol | 3.6.1.5 | WP_088531682.1 or WP_088531733.1 | -
Nucleoside triphosphate pyrophosphorylase (itp) | H2O + ITP => H+ + IMP + Diphosphate | cytosol | 3.6.1.8 | WP_088531495.1 | -
5'-nucleotidase (IMP) | H2O + IMP => Inosine + Phosphate | cytosol | 3.1.3.5 | WP_088531509.1 or WP_088532508.1 | -
Insosine kinase | ATP + Inosine => ADP + H+ + IMP | cytosol | 2.7.1.73 | WP_088529768.1 | -
Purine-nucleoside phosphorylase (Inosine) | Inosine + Phosphate <=> Hypoxanthine + Alpha-D-Ribose 1-phosphate | cytosol | 2.4.2.15 | WP_088532956.1 | -
Purine-nucleoside phosphorylase (Deoxyinosine) | Deoxyinosine + Phosphate <=> 2-Deoxy-D-ribose 1-phosphate + Hypoxanthine | cytosol | 2.4.2.4 | WP_088532956.1 | -
Deoxyuridine phosphorylase | Deoxyuridine + Phosphate <=> 2-Deoxy-D-ribose 1-phosphate + Uracil | cytosol | 2.4.2.4 | WP_088532956.1 | -
Purine-nucleoside phosphorylase (Deoxyadenosine) | Deoxyadenosine + Phosphate <=> 2-Deoxy-D-ribose 1-phosphate + Adenine | cytosol | 2.4.2.1 | WP_088532956.1 | -
Purine-nucleoside phosphorylase (Deoxyguanosine) | Deoxyguanosine + Phosphate <=> 2-Deoxy-D-ribose 1-phosphate + Guanine | cytosol | 2.4.2.4 | WP_088532956.1 | -
Guanine deaminase | Guanine + H+ + H2O => Ammonium + Xanthine | cytosol | 3.5.4.3 | WP_088532042.1 | -
Purine-nucleoside phosphorylase (Xanthosine) | Phosphate + Xanthosine <=> Alpha-D-Ribose 1-phosphate + Xanthine | cytosol | 2.4.2.1 | WP_088532956.1 | -
Purine-nucleoside phosphorylase (Adenosine) | Adenosine + Phosphate <=> Adenine + Alpha-D-Ribose 1-phosphate | cytosol | 2.4.2.1 | WP_088532956.1 | -
Adenine phosphoribosyltransferase | Adenine + 5-Phospho-alpha-D-ribose 1-diphosphate => AMP + Diphosphate | cytosol | 2.4.2.8 | WP_088530974.1 | -
Purine-nucleoside phosphorylase (Guanosine) | Guanosine + Phosphate <=> Guanine + Alpha-D-Ribose 1-phosphate | cytosol | 2.4.2.15 | WP_088532956.1 | -
Pyrimidine-nucleoside phosphorylase (uracil) | Phosphate + Uridine <=> Alpha-D-Ribose 1-phosphate + Uracil | cytosol | 2.4.2.3 | WP_088532495.1 | -
Uracil phosphoribosyltransferase | 5-Phospho-alpha-D-ribose 1-diphosphate + Uracil => Diphosphate + UMP | cytosol | 2.4.2.9 | WP_010604856.1 | -
5'-nucleotidase (UMP) | H2O + UMP => Phosphate + Uridine | cytosol | 3.1.3.5 | WP_088530630.1 or WP_088531509.1 or WP_088531683.1 or WP_088532508.1 | -
Uridine kinase (GTP:Uridine) | GTP + Uridine => GDP + H+ + UMP | cytosol | 2.7.1.48 | WP_010603723.1 | -
UMP kinase | ATP + UMP <=> ADP + UDP | cytosol | 2.7.4.4 | pyrH or WP_017217320.1 | -
Cytosine deaminase | Cytosine + H+ + H2O => Ammonium + Uracil | cytosol | 3.5.4.1 | WP_088530293.1 or WP_088532230.1 | -
Cytidylate kinase (CMP) | ATP + CMP <=> ADP + CDP | cytosol | 2.7.4.25 | WP_017217320.1 | -
Nucleoside-diphosphate kinase (ATP:CDP) | ATP + CDP <=> ADP + CTP | cytosol | 2.7.4.6 | ndk or adk | -
Nucleoside-triphosphatase (CTP) | CTP + H2O => CDP + H+ + Phosphate | cytosol | 3.6.1.5 | WP_088531733.1 | -
Ribonucleoside-diphosphate reductase (CDP) | CDP + Reduced thioredoxin => DCDP + H2O + Oxidized thioredoxin | cytosol | 1.17.4.1 | WP_088529522.1 or (WP_045990768.1 and WP_088530602.1) or (WP_045990768.1 and WP_088529522.1 and WP_088530602.1) | -
Cytidylate kinase (dCMP) | ATP + DCMP <=> ADP + DCDP | cytosol | 2.7.4.25 | WP_017217320.1 | -
Nucleoside-diphosphate kinase (ATP:dCDP) | ATP + DCDP <=> ADP + DCTP | cytosol | 2.7.4.6 | ndk or adk | -
DCTP deaminase | DCTP + H+ + H2O => DUTP + Ammonium | cytosol | 3.5.4.13 | dcd | -
DUTP diphosphatase | DUTP + H2O => DUMP + H+ + Diphosphate | cytosol | 3.6.1.23 | WP_088529821.1 | -
5'-nucleotidase (dUMP) | DUMP + H2O => Deoxyuridine + Phosphate | cytosol | 3.1.3.89 | WP_088530630.1 or WP_088531509.1 or WP_088531683.1 or WP_088532508.1 | -
Deoxyuridine kinase (ATP:Deoxyuridine) | ATP + Deoxyuridine => ADP + DUMP + H+ | cytosol | 2.7.1.21 | WP_088532366.1 | -
Thymidylate synthase | DUMP + 5,10-Methylenetetrahydrofolate => 7,8-Dihydrofolate + DTMP | cytosol | 2.1.1.45 | WP_088530596.1 or WP_088531083.1 | -
DTMP kinase | ATP + DTMP <=> ADP + DTDP | cytosol | 2.7.4.9 | WP_088530753.1 | -
Nucleoside-diphosphate kinase (ATP:dTDP) | ATP + DTDP <=> ADP + DTTP | cytosol | 2.7.4.6 | ndk or adk | -
Nucleoside triphosphate pyrophosphorylase (dttp) | DTTP + H2O => DTMP + H+ + Diphosphate | cytosol | 3.6.1.19 | WP_088529821.1 or WP_088531091.1 | -
5'-nucleotidase (dTMP) | DTMP + H2O => Phosphate + Thymidine | cytosol | 3.1.3.89 | WP_088530630.1 or WP_088531509.1 or WP_088531683.1 or WP_088532508.1 | -
Thymidine kinase (ATP:thymidine) | ATP + Thymidine => ADP + DTMP + H+ | cytosol | 2.7.1.21 | WP_088532366.1 | -
Uridylate kinase (dUMP) | ATP + DUMP <=> ADP + DUDP | cytosol | 2.7.4.9 | pyrH or WP_088530753.1 | -
Nucleoside-diphosphate kinase (ATP:dUDP) | ATP + DUDP <=> ADP + DUTP | cytosol | 2.7.4.6 | ndk or adk | -
Nucleoside triphosphate pyrophosphorylase (dctp) | DCTP + H2O => DCMP + H+ + Diphosphate | cytosol | 3.6.1.65 | WP_088529821.1 or WP_088531091.1 | -
5'-nucleotidase (dCMP) | DCMP + H2O => Deoxycytidine + Phosphate | cytosol | 3.1.3.89 | WP_088530630.1 or WP_088531509.1 or WP_088532508.1 | -
Nucleoside triphosphate pyrophosphorylase (ctp) | CTP + H2O => CMP + H+ + Diphosphate | cytosol | 3.6.1.8 | WP_088531091.1 | -
Diguanylate cyclase | 2 GTP => 2 Diphosphate + Cyclic diguanosine monophosphate | cytosol | - | WP_017217162.1 or WP_088529903.1 or WP_088530016.1 or WP_088530170.1 or WP_088530963.1 or WP_088531499.1 or WP_088531527.1 or WP_088531647.1 or WP_088531832.1 or WP_088532055.1 or WP_088532225.1 or WP_088532576.1 or WP_088532631.1 or WP_088532893.1 or WP_088533050.1 or WP_088533082.1 | -
GTP amine hydrolysis (spontaneous) | GTP + H+ + H2O => Ammonium + XTP | cytosol | - | none (spontaneous) | -
Nucleoside triphosphate pyrophosphorylase (xtp) | H2O + XTP => H+ + Diphosphate + Xanthosine 5'-phosphate | cytosol | 3.6.1.66 | WP_088531495.1 | -
5'-nucleotidase (XMP) | H2O + Xanthosine 5'-phosphate => Phosphate + Xanthosine | cytosol | 3.1.3.5 | WP_088530630.1 or WP_088531509.1 or WP_088532508.1 | -
Linear diguanylate phosphodiesterase | H2O + 5-Phosphoguanylyl(3->5)guanosine => 2 GMP + H+ | cytosol | - | - | -
Guanylate kinase (GMP:ATP) | ATP + GMP <=> ADP + GDP | cytosol | 2.7.4.8 | WP_088531901.1 | -
5'-nucleotidase (GMP) | GMP + H2O => Guanosine + Phosphate | cytosol | 3.1.3.5 | WP_088530630.1 or WP_088531509.1 or WP_088532508.1 | -
Guanosine kinase | ATP + Guanosine => ADP + GMP + H+ | cytosol | 2.7.1.73 | WP_088529768.1 | -
Nucleoside-diphosphate kinase (ATP:GDP) | ATP + GDP <=> ADP + GTP | cytosol | 2.7.4.6 | ndk or adk | -
Nucleoside-diphosphate kinase (ATP:UDP) | ATP + UDP <=> ADP + UTP | cytosol | 2.7.4.6 | ndk or adk | -
Nucleoside triphosphate pyrophosphorylase (utp) | H2O + UTP => H+ + Diphosphate + UMP | cytosol | 3.6.1.8 | WP_088531091.1 | -
Nicotinate-nucleotide adenylyltransferase | ATP + H+ + Nicotinate D-ribonucleotide <=> Deamino-NAD+ + Diphosphate | cytosol | 2.7.7.18 | WP_088529964.1 | -
5'-nucleotidase (XMP) | H2O + Xanthosine 5'-phosphate => Phosphate + Xanthosine | periplasm | 3.1.3.5 | WP_088532508.1 | -
5'-nucleotidase (IMP) | H2O + IMP => Inosine + Phosphate | periplasm | 3.1.3.5 | WP_088532508.1 | -
5'-nucleotidase (dIMP) (periplasm) | DIMP + H2O => Deoxyinosine + Phosphate | periplasm | - | WP_088532508.1 | -
5'-nucleotidase (dUMP) | DUMP + H2O => Deoxyuridine + Phosphate | periplasm | 3.1.3.89 | WP_088532508.1 | -
5'-nucleotidase (UMP) | H2O + UMP => Phosphate + Uridine | periplasm | 3.1.3.5 | WP_088532508.1 | -
5'-nucleotidase (dCMP) | DCMP + H2O => Deoxycytidine + Phosphate | periplasm | 3.1.3.89 | WP_088532508.1 | -
5'-nucleotidase (CMP) | CMP + H2O => Cytidine + Phosphate | cytosol | 3.1.3.91 | WP_088530630.1 or WP_088531509.1 or WP_088532508.1 | -
Cytidine kinase (GTP) | Cytidine + GTP => CMP + GDP + H+ | cytosol | 2.7.1.48 | WP_010603723.1 | -
5'-nucleotidase (CMP) | CMP + H2O => Cytidine + Phosphate | periplasm | 3.1.3.91 | WP_088532508.1 | -
5'-nucleotidase (dTMP) | DTMP + H2O => Phosphate + Thymidine | periplasm | 3.1.3.89 | WP_088532508.1 | -
5'-nucleotidase (dAMP) | DAMP + H2O => Deoxyadenosine + Phosphate | periplasm | 3.1.3.89 | WP_088532508.1 | -
5'-nucleotidase (AMP) | AMP + H2O => Adenosine + Phosphate | cytosol | 3.1.3.5 | WP_088530630.1 or WP_088531509.1 or WP_088532508.1 | -
Adenosine deaminase | Adenosine + H+ + H2O => Inosine + Ammonium | cytosol | 3.5.4.4 | WP_039491021.1 | -
Adenosine kinase | Adenosine + ATP => ADP + AMP + H+ | cytosol | 2.7.1.74 | adk | -
5'-nucleotidase (AMP) | AMP + H2O => Adenosine + Phosphate | periplasm | 3.1.3.5 | WP_088532508.1 | -
5'-nucleotidase (dGMP) | DGMP + H2O => Deoxyguanosine + Phosphate | periplasm | 3.1.3.89 | WP_088532508.1 | -
5'-nucleotidase (GMP) | GMP + H2O => Guanosine + Phosphate | periplasm | 3.1.3.5 | WP_088532508.1 | -
Nucleoside-triphosphatase (GTP) | GTP + H2O => GDP + H+ + Phosphate | cytosol | 3.6.5.6 | WP_088531733.1 | -
Nucleoside triphosphate pyrophosphorylase (gtp) | GTP + H2O => GMP + H+ + Diphosphate | cytosol | 3.6.1.8 | WP_088531091.1 or WP_088531644.1 | -
Nucleoside triphosphate pyrophosphorylase (atp) | ATP + H2O => AMP + H+ + Diphosphate | cytosol | 3.6.1.8 | WP_088531091.1 | -
Nucleoside triphosphate tripolyhydrolase | GTP + H2O => Guanosine + Inorganic triphosphate | cytosol | - | WP_088530389.1 or WP_088532312.1 | -
Ribonucleoside-diphosphate reductase (ADP) | ADP + Reduced thioredoxin => DADP + H2O + Oxidized thioredoxin | cytosol | 1.17.4.1 | WP_088529522.1 or (WP_045990768.1 and WP_088530602.1) or (WP_045990768.1 and WP_088529522.1 and WP_088530602.1) | -
Deoxyadenylate kinase | ATP + DAMP <=> ADP + DADP | cytosol | 2.7.4.3 | adk or WP_088529806.1 | -
Nucleoside-diphosphate kinase (ATP:dADP) | ATP + DADP <=> ADP + DATP | cytosol | 2.7.4.6 | ndk or adk | -
DATP amine hydrolysis (spontaneous) | DATP + H+ + H2O => DITP + Ammonium | cytosol | - | none (spontaneous) | -
Nucleoside triphosphate pyrophosphorylase (ditp) | DITP + H2O => DIMP + H+ + Diphosphate | cytosol | 3.6.1.66 | WP_088531495.1 | -
5'-nucleotidase (dIMP) | DIMP + H2O => Deoxyinosine + Phosphate | cytosol | - | WP_088531509.1 | -
Nucleoside triphosphate pyrophosphorylase (datp) | DATP + H2O => DAMP + H+ + Diphosphate | cytosol | 3.6.1.19 | WP_088531091.1 or WP_088533122.1 | -
5'-nucleotidase (dAMP) | DAMP + H2O => Deoxyadenosine + Phosphate | cytosol | 3.1.3.89 | WP_088530630.1 or WP_088531509.1 or WP_088532508.1 | -
Deoxyadenosine deaminase | Deoxyadenosine + H+ + H2O => Deoxyinosine + Ammonium | cytosol | 3.5.4.4 | WP_039491021.1 | -
Ribonucleoside-diphosphate reductase (GDP) | GDP + Reduced thioredoxin => DGDP + H2O + Oxidized thioredoxin | cytosol | 1.17.4.1 | WP_088529522.1 or (WP_045990768.1 and WP_088530602.1) or (WP_045990768.1 and WP_088529522.1 and WP_088530602.1) | -
Deoxyguanylate kinase (dGMP:ATP) | ATP + DGMP <=> ADP + DGDP | cytosol | 2.7.4.8 | WP_088531901.1 | -
Nucleoside-diphosphate kinase (ATP:dGDP) | ATP + DGDP <=> ADP + DGTP | cytosol | 2.7.4.6 | ndk or adk | -
Nucleoside triphosphate pyrophosphorylase (dgtp) | DGTP + H2O => DGMP + H+ + Diphosphate | cytosol | 3.6.1.19 | WP_088531091.1 or WP_088531644.1 | -
5'-nucleotidase (dGMP) | DGMP + H2O => Deoxyguanosine + Phosphate | cytosol | 3.1.3.89 | WP_088530630.1 or WP_088531509.1 or WP_088532508.1 | -
Nucleoside triphosphate tripolyhydrolase | DGTP + H2O => Deoxyguanosine + Inorganic triphosphate | cytosol | 3.1.5.1 | WP_088530389.1 or WP_088532312.1 | -
Ribonucleoside-diphosphate reductase (UDP) | Reduced thioredoxin + UDP => DUDP + H2O + Oxidized thioredoxin | cytosol | 1.17.4.1 | WP_088529522.1 or (WP_045990768.1 and WP_088530602.1) or (WP_045990768.1 and WP_088529522.1 and WP_088530602.1) | -
Ribonucleoside-triphosphate reductase (ATP) (flavodoxin) | ATP + Flavodoxin (reduced) - obsolete => DATP + H2O + Flavodoxin (oxidized) - obsolete | cytosol | - | - | -